Citric acid cycle in Sutterella wadsworthensis ERR1203961
Subsystem of AGORA2 Sutterella wadsworthensis ERR1203961, a genome-scale metabolic model of Sutterella wadsworthensis ERR1203961, version 2.01. It holds 12 reactions and 55 genes.

1. aconitase (half-reaction A, Citrate hydro-lyase), EC 4.2.1.3
   Citrate <=> cis-Aconitate + Water  (cytosol)
   Genes: unknown gene and ERR1203961.contigs.RAST.CDS.967

2. aconitase (half-reaction B, Isocitrate hydro-lyase), EC 4.2.1.3
   cis-Aconitate + Water <=> Isocitrate  (cytosol)
   Genes: unknown gene and ERR1203961.contigs.RAST.CDS.967

3. Citrate Lyase, EC 4.1.3.6
   Citrate => Acetate + Oxaloacetate  (cytosol)
   Genes: ERR1203961.contigs.RAST.CDS.1435 or ERR1203961.contigs.RAST.CDS.1434 or ERR1203961.contigs.RAST.CDS.1436

4. Malate Dehydrogenase, EC 1.1.1.299, 1.1.1.37
   L-malate + Nicotinamide adenine dinucleotide <=> proton + Nicotinamide adenine dinucleotide - reduced + Oxaloacetate  (cytosol)
   Genes: ERR1203961.contigs.RAST.CDS.2343 or ERR1203961.contigs.RAST.CDS.34

5. succinate dehyrdogenase, EC 1.3.99.1
   Flavin adenine dinucleotide reduced + Ubiquinone-8 <=> Flavin adenine dinucleotide oxidized + Ubiquinol-8  (cytosol)
   Genes: (ERR1203961.contigs.RAST.CDS.1712 or ERR1203961.contigs.RAST.CDS.1559) and ERR1203961.contigs.RAST.CDS.1711

6. fumarate reductase, EC 1.3.99.1
   Fumarate + Menaquinol 8 => Menaquinone 8 + Succinate  (cytosol)
   Genes: (ERR1203961.contigs.RAST.CDS.1712 or ERR1203961.contigs.RAST.CDS.1559) or unknown genes and (ERR1203961.contigs.RAST.CDS.1410 or ERR1203961.contigs.RAST.CDS.2458 or ERR1203961.contigs.RAST.CDS.2300 or ERR1203961.contigs.RAST.CDS.504 or ERR1203961.contigs.RAST.CDS.1554 or ERR1203961.contigs.RAST.CDS.1312 or ERR1203961.contigs.RAST.CDS.2272 or ERR1203961.contigs.RAST.CDS.1298 or ERR1203961.contigs.RAST.CDS.1541 or ERR1203961.contigs.RAST.CDS.1359 or ERR1203961.contigs.RAST.CDS.2446 or ERR1203961.contigs.RAST.CDS.606 or ERR1203961.contigs.RAST.CDS.1284 or ERR1203961.contigs.RAST.CDS.59 or ERR1203961.contigs.RAST.CDS.259 or ERR1203961.contigs.RAST.CDS.1050 or ERR1203961.contigs.RAST.CDS.1623 or ERR1203961.contigs.RAST.CDS.1004 or ERR1203961.contigs.RAST.CDS.211 or ERR1203961.contigs.RAST.CDS.984 or ERR1203961.contigs.RAST.CDS.1248 or ERR1203961.contigs.RAST.CDS.534 or ERR1203961.contigs.RAST.CDS.118 or ERR1203961.contigs.RAST.CDS.858 or ERR1203961.contigs.RAST.CDS.965 or ERR1203961.contigs.RAST.CDS.117 or ERR1203961.contigs.RAST.CDS.809 or ERR1203961.contigs.RAST.CDS.1474 or ERR1203961.contigs.RAST.CDS.1016 or ERR1203961.contigs.RAST.CDS.1044 or ERR1203961.contigs.RAST.CDS.626 or ERR1203961.contigs.RAST.CDS.1387 or ERR1203961.contigs.RAST.CDS.2349 or ERR1203961.contigs.RAST.CDS.102 or ERR1203961.contigs.RAST.CDS.882 or ERR1203961.contigs.RAST.CDS.2438 or ERR1203961.contigs.RAST.CDS.1728 or ERR1203961.contigs.RAST.CDS.912 or ERR1203961.contigs.RAST.CDS.602) and unknown genes or (ERR1203961.contigs.RAST.CDS.1711 and (ERR1203961.contigs.RAST.CDS.1712 or ERR1203961.contigs.RAST.CDS.1559))

7. succinate dehydrogenase, EC 1.3.5.2
   Flavin adenine dinucleotide oxidized + Succinate <=> Flavin adenine dinucleotide reduced + Fumarate  (cytosol)
   Genes: (unknown gene and (ERR1203961.contigs.RAST.CDS.1712 or ERR1203961.contigs.RAST.CDS.1559) and ERR1203961.contigs.RAST.CDS.1711) or (ERR1203961.contigs.RAST.CDS.602 or ERR1203961.contigs.RAST.CDS.912 or ERR1203961.contigs.RAST.CDS.1728 or ERR1203961.contigs.RAST.CDS.2438 or ERR1203961.contigs.RAST.CDS.882 or ERR1203961.contigs.RAST.CDS.102 or ERR1203961.contigs.RAST.CDS.2349 or ERR1203961.contigs.RAST.CDS.1387 or ERR1203961.contigs.RAST.CDS.626 or ERR1203961.contigs.RAST.CDS.1044 or ERR1203961.contigs.RAST.CDS.1016 or ERR1203961.contigs.RAST.CDS.1474 or ERR1203961.contigs.RAST.CDS.809 or ERR1203961.contigs.RAST.CDS.117 or ERR1203961.contigs.RAST.CDS.965 or ERR1203961.contigs.RAST.CDS.118 or ERR1203961.contigs.RAST.CDS.858 or ERR1203961.contigs.RAST.CDS.534 or ERR1203961.contigs.RAST.CDS.1248 or ERR1203961.contigs.RAST.CDS.984 or ERR1203961.contigs.RAST.CDS.1004 or ERR1203961.contigs.RAST.CDS.211 or ERR1203961.contigs.RAST.CDS.1623 or ERR1203961.contigs.RAST.CDS.259 or ERR1203961.contigs.RAST.CDS.1050 or ERR1203961.contigs.RAST.CDS.1284 or ERR1203961.contigs.RAST.CDS.59 or ERR1203961.contigs.RAST.CDS.606 or ERR1203961.contigs.RAST.CDS.2446 or ERR1203961.contigs.RAST.CDS.1359 or ERR1203961.contigs.RAST.CDS.1541 or ERR1203961.contigs.RAST.CDS.1298 or ERR1203961.contigs.RAST.CDS.2272 or ERR1203961.contigs.RAST.CDS.1312 or ERR1203961.contigs.RAST.CDS.1554 or ERR1203961.contigs.RAST.CDS.504 or ERR1203961.contigs.RAST.CDS.2300 or ERR1203961.contigs.RAST.CDS.2458 or ERR1203961.contigs.RAST.CDS.1410)

8. fumarate reductase, EC 1.3.99.1
   2-Demethylmenaquinol 8 + Fumarate => 2-Demethylmenaquinone 8 + Succinate  (cytosol)
   Genes: (ERR1203961.contigs.RAST.CDS.1559 or ERR1203961.contigs.RAST.CDS.1712) or unknown genes and (ERR1203961.contigs.RAST.CDS.504 or ERR1203961.contigs.RAST.CDS.2300 or ERR1203961.contigs.RAST.CDS.2458 or ERR1203961.contigs.RAST.CDS.1410 or ERR1203961.contigs.RAST.CDS.1298 or ERR1203961.contigs.RAST.CDS.1359 or ERR1203961.contigs.RAST.CDS.1541 or ERR1203961.contigs.RAST.CDS.2272 or ERR1203961.contigs.RAST.CDS.1312 or ERR1203961.contigs.RAST.CDS.1554 or ERR1203961.contigs.RAST.CDS.1284 or ERR1203961.contigs.RAST.CDS.59 or ERR1203961.contigs.RAST.CDS.2446 or ERR1203961.contigs.RAST.CDS.606 or ERR1203961.contigs.RAST.CDS.984 or ERR1203961.contigs.RAST.CDS.1248 or ERR1203961.contigs.RAST.CDS.1623 or ERR1203961.contigs.RAST.CDS.211 or ERR1203961.contigs.RAST.CDS.1004 or ERR1203961.contigs.RAST.CDS.259 or ERR1203961.contigs.RAST.CDS.1050 or ERR1203961.contigs.RAST.CDS.117 or ERR1203961.contigs.RAST.CDS.965 or ERR1203961.contigs.RAST.CDS.858 or ERR1203961.contigs.RAST.CDS.118 or ERR1203961.contigs.RAST.CDS.534 or ERR1203961.contigs.RAST.CDS.626 or ERR1203961.contigs.RAST.CDS.1044 or ERR1203961.contigs.RAST.CDS.1387 or ERR1203961.contigs.RAST.CDS.1474 or ERR1203961.contigs.RAST.CDS.1016 or ERR1203961.contigs.RAST.CDS.809 or ERR1203961.contigs.RAST.CDS.2349 or ERR1203961.contigs.RAST.CDS.602 or ERR1203961.contigs.RAST.CDS.1728 or ERR1203961.contigs.RAST.CDS.2438 or ERR1203961.contigs.RAST.CDS.912 or ERR1203961.contigs.RAST.CDS.102 or ERR1203961.contigs.RAST.CDS.882) and unknown genes or (ERR1203961.contigs.RAST.CDS.1711 and (ERR1203961.contigs.RAST.CDS.1712 or ERR1203961.contigs.RAST.CDS.1559))

9. succinate dehydrogenase (irreversible), EC 1.3.5.2
   Ubiquinone-8 + Succinate => Fumarate + Ubiquinol-8  (cytosol)
   Genes: (ERR1203961.contigs.RAST.CDS.1559 or ERR1203961.contigs.RAST.CDS.1712) or unknown genes and (ERR1203961.contigs.RAST.CDS.1387 or ERR1203961.contigs.RAST.CDS.626 or ERR1203961.contigs.RAST.CDS.1044 or ERR1203961.contigs.RAST.CDS.1016 or ERR1203961.contigs.RAST.CDS.1474 or ERR1203961.contigs.RAST.CDS.809 or ERR1203961.contigs.RAST.CDS.117 or ERR1203961.contigs.RAST.CDS.965 or ERR1203961.contigs.RAST.CDS.858 or ERR1203961.contigs.RAST.CDS.118 or ERR1203961.contigs.RAST.CDS.534 or ERR1203961.contigs.RAST.CDS.602 or ERR1203961.contigs.RAST.CDS.912 or ERR1203961.contigs.RAST.CDS.1728 or ERR1203961.contigs.RAST.CDS.2438 or ERR1203961.contigs.RAST.CDS.882 or ERR1203961.contigs.RAST.CDS.102 or ERR1203961.contigs.RAST.CDS.2349 or ERR1203961.contigs.RAST.CDS.1541 or ERR1203961.contigs.RAST.CDS.1359 or ERR1203961.contigs.RAST.CDS.1298 or ERR1203961.contigs.RAST.CDS.2272 or ERR1203961.contigs.RAST.CDS.1312 or ERR1203961.contigs.RAST.CDS.1554 or ERR1203961.contigs.RAST.CDS.504 or ERR1203961.contigs.RAST.CDS.2300 or ERR1203961.contigs.RAST.CDS.2458 or ERR1203961.contigs.RAST.CDS.1410 or ERR1203961.contigs.RAST.CDS.1248 or ERR1203961.contigs.RAST.CDS.984 or ERR1203961.contigs.RAST.CDS.211 or ERR1203961.contigs.RAST.CDS.1004 or ERR1203961.contigs.RAST.CDS.1623 or ERR1203961.contigs.RAST.CDS.1050 or ERR1203961.contigs.RAST.CDS.259 or ERR1203961.contigs.RAST.CDS.59 or ERR1203961.contigs.RAST.CDS.1284 or ERR1203961.contigs.RAST.CDS.606 or ERR1203961.contigs.RAST.CDS.2446) and unknown gene) or (ERR1203961.contigs.RAST.CDS.1711 and (ERR1203961.contigs.RAST.CDS.1559 or ERR1203961.contigs.RAST.CDS.1712))

10. fumarate reductase, EC 1.3.99.1
   Fumarate + Ubiquinol-8 => Ubiquinone-8 + Succinate  (cytosol)

11. Fumarase, EC 4.2.1.2
   Fumarate + Water <=> L-malate  (cytosol)
   Genes: (ERR1203961.contigs.RAST.CDS.759 or ERR1203961.contigs.RAST.CDS.1070) or ERR1203961.contigs.RAST.CDS.1068

12. malic enzyme (NAD), EC 1.1.1.38
   L-malate + Nicotinamide adenine dinucleotide => Carbon dioxide + Nicotinamide adenine dinucleotide - reduced + Pyruvate  (cytosol)
   Genes: ERR1203961.contigs.RAST.CDS.1996 or ERR1203961.contigs.RAST.CDS.551 or ERR1203961.contigs.RAST.CDS.1832 or ERR1203961.contigs.RAST.CDS.640

Genes: ERR1203961.contigs.RAST.CDS.967, ERR1203961.contigs.RAST.CDS.1435, ERR1203961.contigs.RAST.CDS.1434, ERR1203961.contigs.RAST.CDS.1436, ERR1203961.contigs.RAST.CDS.1712, ERR1203961.contigs.RAST.CDS.1559, ERR1203961.contigs.RAST.CDS.1410, ERR1203961.contigs.RAST.CDS.2458, ERR1203961.contigs.RAST.CDS.2300, ERR1203961.contigs.RAST.CDS.504, ERR1203961.contigs.RAST.CDS.1554, ERR1203961.contigs.RAST.CDS.1312, ERR1203961.contigs.RAST.CDS.2272, ERR1203961.contigs.RAST.CDS.1298, ERR1203961.contigs.RAST.CDS.1541, ERR1203961.contigs.RAST.CDS.1359, ERR1203961.contigs.RAST.CDS.2446, ERR1203961.contigs.RAST.CDS.606, ERR1203961.contigs.RAST.CDS.1284, ERR1203961.contigs.RAST.CDS.59, ERR1203961.contigs.RAST.CDS.259, ERR1203961.contigs.RAST.CDS.1050, ERR1203961.contigs.RAST.CDS.1623, ERR1203961.contigs.RAST.CDS.1004, ERR1203961.contigs.RAST.CDS.211, ERR1203961.contigs.RAST.CDS.984, ERR1203961.contigs.RAST.CDS.1248, ERR1203961.contigs.RAST.CDS.534, ERR1203961.contigs.RAST.CDS.118, ERR1203961.contigs.RAST.CDS.858, ERR1203961.contigs.RAST.CDS.965, ERR1203961.contigs.RAST.CDS.117, ERR1203961.contigs.RAST.CDS.809, ERR1203961.contigs.RAST.CDS.1474, ERR1203961.contigs.RAST.CDS.1016, ERR1203961.contigs.RAST.CDS.1044, ERR1203961.contigs.RAST.CDS.626, ERR1203961.contigs.RAST.CDS.1387, ERR1203961.contigs.RAST.CDS.2349, ERR1203961.contigs.RAST.CDS.102, ERR1203961.contigs.RAST.CDS.882, ERR1203961.contigs.RAST.CDS.2438, ERR1203961.contigs.RAST.CDS.1728, ERR1203961.contigs.RAST.CDS.912, ERR1203961.contigs.RAST.CDS.602, ERR1203961.contigs.RAST.CDS.1711, ERR1203961.contigs.RAST.CDS.759, ERR1203961.contigs.RAST.CDS.1070, ERR1203961.contigs.RAST.CDS.1068, ERR1203961.contigs.RAST.CDS.2343, ERR1203961.contigs.RAST.CDS.34, ERR1203961.contigs.RAST.CDS.1996, ERR1203961.contigs.RAST.CDS.551, ERR1203961.contigs.RAST.CDS.1832, ERR1203961.contigs.RAST.CDS.640